One subsystem of 2739433.3 (emmamglass/ProbioticsAndWomensHealth), a genome-scale metabolic model of Erythrobacter mangrovi: 6 reactions and 8 genes.
The model file names no subsystems; reactions are grouped by the subsystem or pathway that their identifiers have in BiGG, VMH, KEGG or MetaCyc, so a group may be only a fragment of its pathway.
The model names genes by KEGG entries, such as hmo:HM1_1592. These are probably homologs, not this organism's own genes.

reaction | equation | compartment | EC | gene rule | PMID
Udp-N-Acetylmuramoyl-L-Alanyl-D-Glutamyl-L-Lysine:Alanyl-D-Alanine Ligase (Adp-Forming) | UDP-N-acetylmuramoyl-L-alanyl-D-glutamyl-L-lysine + ATP + Ala-Ala <-> UDP-N-acetylmuramoyl-L-alanyl-D-glutamyl-L-lysyl-D-alanyl-D-alanine + ADP + Phosphate + H+ | cytosol | 6.3.2.10 | hmo:HM1_1592 or halk:CUU95_12670 or net:Neut_0908 or emv:HQR01_01425 | -
Undecaprenyl-diphosphate phosphohydrolase | Bactoprenyl diphosphate + H2O -> Phosphate + 2 H+ + Undecaprenylphosphate | cytosol | 3.6.1.27 | emv:HQR01_04875 | -
Udpmurac(Oyl-L-Ala-D-Gamma-Glu-L-Lys-D-Ala-D-Ala):Undecaprenyl-Phosphate Phospho-N-Acetylmuramoyl-Pentapeptide-Transferase | UDPMurAc(oyl-L-Ala-D-gamma-Glu-L-Lys-D-Ala-D-Ala) + Undecaprenylphosphate <-> MurAc(oyl-L-Ala-D-gamma-Glu-L-Lys-D-Ala-D-Ala)-diphospho- undecaprenol + UMP | cytosol | 2.7.8.13 | emv:HQR01_01420 | -
Udp-N-Acetylmuramoyl-L-Alanyl-Gamma-D-Glutamyl-Meso-2,6-Diaminopimeloyl-D-Alanyl-D-Alanine:Undecaprenyl-Phosphate Phospho-N-Acetylmuramoyl-Pentapeptide-Transferase | Undecaprenylphosphate + UDP-N-acetylmuramoyl-L-alanyl-D-glutamyl-6-carboxy-L-lysyl-D-alanyl- D-alanine <-> UMP + Undecaprenyl-diphospho-N-acetylmuramoyl-L-alanyl-D-glutamyl-meso-2-6-diaminopimeloyl-D-alanyl-D-alanine | cytosol | 2.7.8.13 | emv:HQR01_01420 | -
Udp-N-Acetyl-D-Glucosamine:Undecaprenyl-Diphospho-N-Acetylmuramoyl-L-Alanyl-Gamma-D-Glutamyl-Meso-2,6-Diaminopimeloyl-D-Alanyl-D-Alanine 4-Beta-N-Acetylglucosaminlytransferase | Undecaprenyl-diphospho-N-acetylmuramoyl-L-alanyl-D-glutamyl-meso-2-6-diaminopimeloyl-D-alanyl-D-alanine + UDP-N-acetylglucosamine <-> Undecaprenyl-diphospho-N-acetylmuramoyl--N-acetylglucosamine-L-ala-D-glu-meso-2-6-diaminopimeloyl-D-ala-D-ala + UDP | cytosol | 2.4.1.227 | emv:HQR01_01405 or lxy:O159_16300 | -
Udp-N-Acetyl-D-Glucosamine:N-Acetyl-Alpha-D-Muramyl(Oyl-L-Ala-Gamma-D-Glu-L-Lys-D-Ala-D-Ala)-Diphosphoundecaprenol 4-Beta-N-Acetylglucosaminlytransferase | MurAc(oyl-L-Ala-D-gamma-Glu-L-Lys-D-Ala-D-Ala)-diphospho- undecaprenol + UDP-N-acetylglucosamine <-> Undecaprenyl-diphospho-N-acetylmuramoyl-(N-acetylglucosamine)-L-alanyl-gamma-D-glutamyl-L-lysyl-D-alanyl-D-alanine + UDP | cytosol | 2.4.1.227 | emv:HQR01_01405 or lxy:O159_16300 | -

Subsystem: Peptidoglycan biosynthesis